Organism: Mus musculus (translated from human by orthology)

Regulation collected from pathway and interaction resources:
Myc (Myc proto-oncogene protein) activates [this gene product] [SPIKE; PMID 17093053]
Binding partners, no direction known: Anxa3 [HPRD, SPIKE; PMID 16169070, 17145710]; Ctse [HPRD, SPIKE; PMID 16169070, 17145710]; [this gene product] [HINT, HuRI; PMID 34516797]; Hivep1 [HPRD, SPIKE; PMID 16169070, 17145710]; Khdrbs1 [HPRD, SPIKE; PMID 16169070, 17145710]; Naa80 [HPRD, SPIKE; PMID 16169070, 17145710]; Psmb7 [HPRD, SPIKE; PMID 16169070, 17145710]; Psme1 [HPRD, SPIKE; PMID 16169070, 17145710]; Slc25a38 [HPRD, SPIKE; PMID 16169070]

Target: Emg1
Identifier: O35130
Protein name: Ribosomal RNA small subunit methyltransferase NEP1